5-phospho-alpha-D-ribose 1-diphosphate biosynthesis in Streptomyces azureus

Class: Metabolic intermediate biosynthesis. Proteins placed by automatic annotation (unreviewed entries).

Sub-pathway: 5-phospho-alpha-D-ribose 1-diphosphate from D-ribose 5-phosphate (route I)
Step 1 of 1: ribose-phosphate diphosphokinase (EC 2.7.6.1). Genes: prs (SAZU_1453, A0A0K8PFQ0)
  D-ribose 5-phosphate + ATP = 5-phospho-alpha-D-ribose 1-diphosphate + AMP + H(+) [RHEA:15609]
